Galactose metabolism in Penicillium nordicum

Class: Carbohydrate metabolism. Proteins placed by automatic annotation (unreviewed entries).

Member: UDP-glucose--hexose-1-phosphate uridylyltransferase (EC 2.7.7.12). Genes: ACN38_g11660 (A0A0M9WAX1)
  alpha-D-galactose 1-phosphate + UDP-alpha-D-glucose = alpha-D-glucose 1-phosphate + UDP-alpha-D-galactose [RHEA:13989]
Member: UDP-glucose 4-epimerase (EC 5.1.3.2). Genes: ACN38_g11515 (A0A0M8NYN8)
  UDP-alpha-D-glucose = UDP-alpha-D-galactose [RHEA:22168]
